Organism: Zea mays CML322
Source: MaizeGDB_E2P2_CML322 E2P2 pathway table (computationally predicted pathway/genome database)

Reaction steps:
1. L-cysteine + hydrogen cyanide => hydrogen sulfide + 3-cyano-L-alanine + H+ (EC 4.4.1.9)
   enzyme: L-3-cyanoalanine synthase, encoded by Zm00025ab091390
2. H+ + 2 H2O + 3-cyano-L-alanine => ammonium + L-aspartate (EC 3.5.5.4)
   enzyme: cyanoalanine nitrilase, encoded by Zm00025ab192640, Zm00025ab256510
3. H+ + H2O + 3-cyano-L-alanine <=> L-asparagine (EC 4.2.1.65)
   no enzyme is linked to this step in the database
   follows step 1

Genes (3): Zm00025ab091390, Zm00025ab192640, Zm00025ab256510

Pathway name: cyanide detoxification I

Identifier: ASPSYNII-PWY
Synonyms: asparagine biosynthesis II; β-cyanoalanine biosynthesis; cyanide detoxification
Pathway class: Degradation/Utilization/Assimilation - Other; L-asparagine Biosynthesis; Cyanide Detoxification
Linked pathways: hydrogen cyanide -> cyanide degradation
Evidence in the reference record: computational, curator inference
References: PMID 16786295, 11060302, 10889265

Summary (from the reference record of this pathway):
Since the early 1960s, studies have shown that C-14 labelled hydrocyanic acid can be incorporated to asparagine in the seedlings of an array of plants, including sorghum, barley, pea, flax, and soybean [PMID 4798760]. Enzymes that catalyze the two sequential reactions, β-cyanoalanine synthase and β-cyanoalanine hydrolase have been isolated and their enzyme activities have been confirmed in Arabidopsis and other higher plants[PMID 4627358, 11060302, 1055433, 10845460, 10889265]. However the significance of this pathway in asparagine biosynthesis is still not clear. It is argued that it may only serve a role in cyanide detoxification[PMID 4627358, 11060302]. Cyanide is toxic to all living cells. It is a by-product of ethylene biosynthesis in plants (see ethylene biosynthesis I (plants)) and is detoxified to β-cyanoalanine, a non-protein amino acid. β-cyanoalanine is wide-spread in higher plants and is neurotoxic to many animals. It can serve as a plant defense molecule against predators. In many plants, β-cyanoalanine can be further metabolized to asparagine and aspartate[PMID 11060302]. In addition to be a byproduct of ethylene biosynthesis, cyanide is also released from cyanogenic plants, as a defense mechanism (see linamarin degradation).
